# Bacterial secretion system - Streptococcus dysgalactiae subsp. equisimilis RE378
KEGG pathway sda03070
Organism: Streptococcus dysgalactiae subsp. equisimilis RE378 (Prokaryotes > Bacteria > Bacilli > Streptococcus)
Genes are placed on KEGG's reference pathway by orthology. The organism may not use every step.
Class: Environmental Information Processing > Membrane transport

## Genes
secY (GGS_0084): protein translocase [K03076]
yajC (GGS_0223): protein translocase subunit [K03210]
oxaA2 (GGS_0396): OxaA-like protein precursor [K03217]
oxaA1 (GGS_1786): membrane protein oxaA 1 precursor [K03217]
secA (GGS_1683): translocase [K03070; EC 7.4.2.8]
ftzY (GGS_0553): putative cell division protein [K03110]
ffh (GGS_0943): signal recognition particle subunit [K03106; EC 3.6.5.4]
